# Sesquiterpenoid and triterpenoid biosynthesis - Halapricum desulfuricans
KEGG pathway hds00909
Organism: Halapricum desulfuricans (Prokaryotes > Archaea > Methanobacteriota > Halapricum)
Derived from the reference map by orthology, which does not show that the pathway is active here.
Class: Metabolism > Metabolism of terpenoids and polyketides

[Reactions]
  trans,trans-Farnesyl diphosphate => Presqualene diphosphate. 2 trans,trans-Farnesyl diphosphate <=> Diphosphate + Presqualene diphosphate (R00702, EC 2.5.1.21). Catalysed by farnesyl-diphosphate farnesyltransferase: erg92 (HSR122_1540).
  Presqualene diphosphate => Squalene. Presqualene diphosphate + NADPH + H+ <=> Diphosphate + Squalene + NADP+ (R02872, EC 2.5.1.21). Catalysed by farnesyl-diphosphate farnesyltransferase: erg92.
